Lipoprotein biosynthesis (signal peptide cleavage) in Sulfitobacter sabulilitoris

Class: Protein modification. Proteins placed by automatic annotation (unreviewed entries).

Other members. Genes: lspA (FDT80_08655, A0A5S3PEG8)
